Polypeptide chain elongation in Roseicella aquatilis

Class: Protein biosynthesis. Proteins placed by automatic annotation (unreviewed entries).

Other members. Genes: efp (EXY23_16835, A0A4R4DGT8)
